# ABC transporters - Jeotgalibaca porci
KEGG pathway jpo02010
Organism: Jeotgalibaca porci (Prokaryotes > Bacteria > Bacilli > Jeotgalibaca)
The steps and any description are KEGG's general ones. This genome's genes are matched to them by orthology.
Class: Environmental Information Processing > Membrane transport

Interactions and regulation (reference wiring, genes placed by orthology)
* Orthophosphate is linked to the complex of pstB + pstA + pstC + G7058_04880 [pstS] (relation type not given).
* L-Glutamine is linked to the complex of G7058_09865 [glnQ] + G7058_04805 [glnP] + G7058_04795 [glnH] (relation type not given).
* L-Aspartate/L-Glutamate/L-Glutamine is linked to the complex of G7058_06330 [peb1A] + G7058_06335 [peb1B]/G7058_06340 [peb1B] + G7058_06325 [peb1C] (relation type not given).
* Hemine is linked to the complex of G7058_07470 [hrtA] + G7058_07465 [hrtB] (relation type not given).
* Bacitracin is linked to the complex of G7058_11565 [bcrA] + G7058_11560 [bcrB] (relation type not given).
* Spermidine/Putrescine is linked to the complex of G7058_09955 [potA] + G7058_09960 [potB] + G7058_09965 [potC] + G7058_09970 [potD] (relation type not given).
* L-Cystine is linked to G7058_04110 [tcyA] (relation type not given).
* Lipoprotein is linked to G7058_07625 [lolD] (relation type not given).
* Bacitracin is linked to the complex of G7058_10300 [bceA] + G7058_10295 [bceB] (relation type not given).
* L-Arginine/L-Lysine/L-Histidine is linked to the complex of G7058_09580 [artP] + G7058_09590 [artQ] + G7058_09595 [artR] (relation type not given).
* Maltose/Maltodextrin is linked to ugpC (relation type not given).
* Betaine/Choline/L-Proline is linked to the complex of G7058_08980 [proV] + G7058_08985 [proW] (relation type not given).
* Galactose oligosaccharide/Cyclomaltodextrin/Maltodextrin is linked to the complex of ugpC + G7058_03335 [ganQ]/G7058_06030 [ganQ] + G7058_03340 [ganP]/G7058_06035 [ganP] + G7058_03345 [cycB]/G7058_06040 [cycB] (relation type not given).
* L-Lysine is linked to the complex of G7058_00960 [lysY] + G7058_00965 [lysX2] + G7058_00970 [lysX1] (relation type not given).
* L-Valine/L-Leucine/L-Isoleucine is linked to the complex of G7058_04695 [livF] + G7058_04700 [livG] + G7058_04705 [livM] + G7058_04710 [livH] + G7058_04715 [livK] (relation type not given).
* Bacitracin is linked to the complex of G7058_07055 [braD] + G7058_07060 [braE] (relation type not given).
* Melibiose/Raffinose/Isomaltotriose is linked to ugpC (relation type not given).
* Mannitol/D-Sorbitol is linked to ugpC (relation type not given).
* D-Methionine is linked to the complex of G7058_06925 [metN] + G7058_06920 [metI] + G7058_06910 [metQ]/G7058_06915 [metQ] (relation type not given).
* Sucrose/Maltose/alpha,alpha-Trehalose is linked to ugpC (relation type not given).
* Pectate/D-Galacturonate is linked to the complex of G7058_05475 [togN] + G7058_05480 [togM] + G7058_05485 [togB] (relation type not given).
* Aldotetraouronic acid is linked to the complex of G7058_09390 [lplC] + G7058_09385 [lplB] + G7058_09380 [lplA] (relation type not given).
* Oligopeptide is linked to the complex of G7058_05395 [oppF]/G7058_08035 [oppF] + G7058_05400 [oppD]/G7058_08030 [oppD] + G7058_08025 [oppC] + G7058_08020 [oppB] + G7058_08015 [oppA] (relation type not given).
* Cellobiose is linked to ugpC (relation type not given).
* alpha-1,5-L-Arabinobiose/alpha-1,5-L-Arabinotriose/alpha-1,5-L-Arabinotetraose is linked to ugpC (relation type not given).
* Chitobiose is linked to ugpC (relation type not given).
* D-Glucose/D-Mannose is linked to ugpC (relation type not given).
* Adenosine/Inosine/Uridine is linked to the complex of G7058_10895 [bmpA] + G7058_10910 [nupC] + G7058_10900 [nupA] + G7058_10905 [nupB] (relation type not given).
* Zinc cation is linked to the complex of G7058_08340 [znuC] + G7058_08345 [znuB] + G7058_08335 [znuA] (relation type not given).
* Zinc cation/Manganese/Fe2+ is linked to the complex of G7058_08320 [troB] + G7058_08330 [troD] + G7058_08325 [troC] + G7058_08315 [troA] (relation type not given).
* AI-2/D-Ribose/D-Xylose is linked to the complex of G7058_06375 [rbsA] + rbsC + G7058_06385 [rbsB] (relation type not given).
* D-Galactofuranose is linked to G7058_09255 [ytfQ] (relation type not given).
* Biotin is linked to G7058_09760 [bioY] (relation type not given).
* Biotin is linked to the complex of G7058_07370 [ecfT]/G7058_08645 [ecfT] + G7058_08635 [ecfA1] + G7058_09760 [bioY] + G7058_08640 [ecfA2] (relation type not given).

Genes
* G7058_09970: ABC transporter substrate-binding protein [K11069]
* G7058_09965: ABC transporter permease [K11070]
* G7058_09960: ABC transporter permease [K11071]
* G7058_09955: ABC transporter ATP-binding protein [K11072; EC 7.6.2.11]
* G7058_08985: ABC transporter permease subunit [K02001]
* G7058_08980: glycine betaine/L-proline ABC transporter ATP-binding protein [K02000; EC 7.6.2.9]
* ugpC (G7058_06460): sn-glycerol-3-phosphate ABC transporter ATP-binding protein UgpC [K10112; EC 7.5.2.-]
* G7058_03345: extracellular solute-binding protein [K15770]
* G7058_06040: extracellular solute-binding protein [K15770]
* G7058_03340: sugar ABC transporter permease [K15771]
* G7058_06035: sugar ABC transporter permease [K15771]
* G7058_03335: sugar ABC transporter permease [K15772]
* G7058_06030: sugar ABC transporter permease [K15772]
* G7058_05485: carbohydrate ABC transporter substrate-binding protein [K10192]
* G7058_05480: sugar ABC transporter permease [K10193]
* G7058_05475: carbohydrate ABC transporter permease [K10194]
* G7058_09380: extracellular solute-binding protein [K17318]
* G7058_09385: sugar ABC transporter permease [K17319]
* G7058_09390: carbohydrate ABC transporter permease [K17320]
* G7058_09260: sugar ABC transporter substrate-binding protein [K10546]
* G7058_09270: sugar ABC transporter permease [K10547]
* G7058_09265: ATP-binding cassette domain-containing protein [K10548; EC 7.5.2.-]
* G7058_10895: BMP family ABC transporter substrate-binding protein [K07335]
* G7058_10905: ABC transporter permease [K23535]
* G7058_10910: ABC transporter permease [K23536]
* G7058_10900: ABC transporter ATP-binding protein [K23537]
* G7058_06385: D-ribose ABC transporter substrate-binding protein [K10439]
* rbsC (G7058_06380): ribose ABC transporter permease [K10440]
* G7058_06375: sugar ABC transporter ATP-binding protein [K10441; EC 7.5.2.7]
* rbsD (G7058_06370): D-ribose pyranase [K06726; EC 5.4.99.62]
* G7058_09255: substrate-binding domain-containing protein [K23508]
* G7058_04880: extracellular solute-binding protein [K02040]
* pstC (G7058_04875): phosphate ABC transporter permease subunit PstC [K02037]
* pstA (G7058_04870): phosphate ABC transporter permease PstA [K02038]
* pstB (G7058_04865): phosphate ABC transporter ATP-binding protein [K02036; EC 7.3.2.1]
* G7058_04795: transporter substrate-binding domain-containing protein [K10036]
* G7058_04805: amino acid ABC transporter permease [K10037]
* G7058_09865: amino acid ABC transporter ATP-binding protein [K10038; EC 7.4.2.1]
* G7058_06330: transporter substrate-binding domain-containing protein [K10039]
* G7058_06335: amino acid ABC transporter permease [K10040]
* G7058_06340: amino acid ABC transporter permease [K10040]
* G7058_06325: amino acid ABC transporter ATP-binding protein [K10041; EC 7.4.2.1]
* G7058_04110: transporter substrate-binding domain-containing protein [K02424]
* G7058_09580: transporter substrate-binding domain-containing protein [K23059]
* G7058_09590: amino acid ABC transporter permease [K17077]
* G7058_09595: amino acid ABC transporter ATP-binding protein [K23060; EC 7.4.2.1]
* G7058_00970: transporter substrate-binding domain-containing protein [K17073]
* G7058_00965: amino acid ABC transporter permease [K17074]
* G7058_00960: amino acid ABC transporter ATP-binding protein [K17076]
* G7058_04715: ABC transporter substrate-binding protein [K01999]
* G7058_04710: branched-chain amino acid ABC transporter permease [K01997]
* G7058_04705: branched-chain amino acid ABC transporter permease [K01998]
* G7058_04700: ABC transporter ATP-binding protein [K01995]
* G7058_04695: ABC transporter ATP-binding protein [K01996]
* G7058_06910: MetQ/NlpA family ABC transporter substrate-binding protein [K02073]
* G7058_06915: MetQ/NlpA family ABC transporter substrate-binding protein [K02073]
* G7058_06920: ABC transporter permease [K02072]
* G7058_06925: ATP-binding cassette domain-containing protein [K02071]
* G7058_08015: peptide ABC transporter substrate-binding protein [K15580]
* G7058_08020: ABC transporter permease [K15581]
* G7058_08025: ABC transporter permease [K15582]
* G7058_05400: ABC transporter ATP-binding protein [K15583]
* G7058_08030: ABC transporter ATP-binding protein [K15583]
* G7058_05395: ABC transporter ATP-binding protein [K10823]
* G7058_08035: ABC transporter ATP-binding protein [K10823]
* G7058_08335: zinc ABC transporter solute-binding protein [K09815]
* G7058_08345: metal ABC transporter permease [K09816]
* G7058_08340: metal ABC transporter ATP-binding protein [K09817; EC 7.2.2.20]
* G7058_08315: zinc ABC transporter solute-binding protein [K11707]
* G7058_08325: metal ABC transporter permease [K11708]
* G7058_08330: metal ABC transporter permease [K11709]
* G7058_08320: metal ABC transporter ATP-binding protein [K11710; EC 7.2.2.5]
* G7058_09760: biotin transporter BioY [K03523]
* G7058_07370: energy-coupling factor transporter transmembrane protein EcfT [K16785]
* G7058_08645: energy-coupling factor transporter transmembrane protein EcfT [K16785]
* G7058_08635: energy-coupling factor ABC transporter ATP-binding protein [K16786; EC 7.-.-.-]
* G7058_08640: energy-coupling factor ABC transporter ATP-binding protein [K16787; EC 7.-.-.-]
* G7058_07465: ABC transporter permease [K09813]
* G7058_07470: ABC transporter ATP-binding protein [K09814; EC 7.6.2.-]
* G7058_11560: ABC transporter permease subunit [K19310]
* G7058_11565: ATP-binding cassette domain-containing protein [K19309]
* G7058_10295: ABC transporter permease [K11632]
* G7058_10300: ABC transporter ATP-binding protein [K11631]
* G7058_07625: ATP-binding cassette domain-containing protein [K09810; EC 7.6.2.-]
* G7058_07060: ABC transporter permease [K19084]
* G7058_07055: ABC transporter ATP-binding protein [K19083]
* G7058_04895: ABC transporter permease [K09811]
* ftsE (G7058_04900): cell division ATP-binding protein FtsE [K09812]
* G7058_05755: ATP-binding cassette domain-containing protein [K09812]
* G7058_08165: ABC transporter ATP-binding protein [K18889]
* G7058_08955: ATP-binding cassette domain-containing protein [K18889]
* G7058_07960: ABC transporter ATP-binding protein [K18889]
* G7058_08170: ABC transporter ATP-binding protein [K18890]
* G7058_08960: ABC transporter ATP-binding protein [K18890]
* G7058_07965: ABC transporter ATP-binding protein [K18890]
* G7058_02400: ABC transporter ATP-binding protein [K18887]
* G7058_01965: ABC transporter ATP-binding protein [K18887]
* G7058_02395: ABC transporter ATP-binding protein [K18888]
* G7058_01960: ABC transporter ATP-binding protein [K18888]
* abc-f (G7058_10370): ABC-F type ribosomal protection protein [K18231]
* vga (G7058_11810): Vga family ABC-F type ribosomal protection protein [K19349]
